# Protein modification > targeting peptide maturation > endomembrane system > site-2 protease (S2P)

Organism: Cucumis sativus
Source: MapMan bin assignment (MapMan store resource 536)

Genes assigned to this bin (1):
- csav3_5g000140

Identifier: 18.11.1.3
Parent bin: Protein modification > targeting peptide maturation > endomembrane system
